Organism: Pseudodesulfovibrio mercurii. Proteins placed by automatic annotation (unreviewed entries).

Sub-pathway: cob(II)yrinate a,c-diamide from sirohydrochlorin (anaerobic route)
Step 6 of 10: cobalt-precorrin-5B (C(1))-methyltransferase (EC 2.1.1.195). Genes: cbiD (DND132_2670, F0JIX4)
  Co-precorrin-5B + S-adenosyl-L-methionine = Co-precorrin-6A + S-adenosyl-L-homocysteine [RHEA:26285]
Step 10 of 10: cobyrinate a,c-diamide synthase (glutamine-hydrolyzing) (EC 6.3.5.11). Genes: cbiA (DND132_2058, F0JHM7), cbiA (DND132_2812, F0JJB6)
  cob(II)yrinate + 2 L-glutamine + 2 ATP + 2 H2O = cob(II)yrinate a,c diamide + 2 L-glutamate + 2 ADP + 2 phosphate + 2 H(+) [RHEA:26289]

Sub-pathway: adenosylcobalamin from cob(II)yrinate a,c-diamide
Step 5 of 7: adenosylcobinamide-phosphate guanylyltransferase (EC 2.7.7.62); adenosylcobinamide kinase (EC 2.7.1.156). Genes: DND132_1144 (F0JBW4)
  adenosylcob(III)inamide phosphate + GTP + H(+) = adenosylcob(III)inamide-GDP + diphosphate [RHEA:22712]
  adenosylcob(III)inamide + GTP = adenosylcob(III)inamide phosphate + GDP + H(+) [RHEA:15765]
  adenosylcob(III)inamide + ATP = adenosylcob(III)inamide phosphate + ADP + H(+) [RHEA:15769]
Step 7 of 7: adenosylcobinamide-GDP ribazoletransferase (EC 2.7.8.26). Genes: cobS (DND132_1726, F0JFK8)
  alpha-ribazole + adenosylcob(III)inamide-GDP = adenosylcob(III)alamin + GMP + H(+) [RHEA:16049]
  alpha-ribazole 5'-phosphate + adenosylcob(III)inamide-GDP = adenosylcob(III)alamin 5'-phosphate + GMP + H(+) [RHEA:23560]

Not placed at a step:
Member: threonine-phosphate decarboxylase (EC 4.1.1.81). Genes: cobQ (DND132_1714, F0JFJ6)
  O-phospho-L-threonine + H(+) = (R)-1-aminopropan-2-yl phosphate + CO2 [RHEA:11492]
Other members. Genes: DND132_0122 (F0JDH1), cobD (DND132_0505, F0JFP4), DND132_2033 (F0JHC4), DND132_2043 (F0JHD4), DND132_2677 (F0JIY1), DND132_3362 (F0JKW6)

Pathway: adenosylcobalamin biosynthesis (cofactor biosynthesis) in Pseudodesulfovibrio mercurii.
